One subsystem of Gut microbiome atlas model msp_0569, a genome-scale metabolic model of Anaerotruncus sp. CAG:528 (metagenomic species pangenome msp_0569): 17 reactions.
The model file names no subsystems; reactions are grouped by the subsystem or pathway that their identifiers have in BiGG, VMH, KEGG or MetaCyc, so a group may be only a fragment of its pathway.

1. L-Serine hydro-lyase (adding indoleglycerol-phosphate), EC 4.2.1.20
   L-Serine + indol => H2O + L-Tryptophan  (cytosol)

2. L-Arogenate hydro-lyase (decarboxylating), EC 4.2.1.51, 4.2.1.91
   H+ + Pretyrosine => H2O + CO2 + L-Phenylalanine  (cytosol)

3. Phosphoenolpyruvate:D-erythrose-4-phosphate, EC 2.5.1.54, 4.1.2.15
   H2O + Phosphoenolpyruvate + D-Erythrose4-phosphate => Phosphate + H+ + DAHP  (cytosol)

4. 2-Dehydro-3-deoxy-D-arabino-heptonate 7-phosphate phosphate-lyase, EC 4.2.3.4, 4.6.1.3
   DAHP => Phosphate + H+ + 5-Dehydroquinate  (cytosol)

5. 3-Dehydroquinate hydro-lyase, EC 4.2.1.10
   5-Dehydroquinate => H2O + 3-Dehydroshikimate  (cytosol)

6. (1S,2R)-1-C-(indol-3-yl)glycerol 3-phosphate, EC 4.1.2.8, 4.2.1.20
   Glyceraldehyde3-phosphate + indol => Indoleglycerol phosphate  (cytosol)

7. ATP:shikimate 3-phosphotransferase, EC 2.7.1.71
   ATP + Shikimate => ADP + 3-phosphoshikimate  (cytosol)

8. Phosphoenolpyruvate:3-phosphoshikimate, EC 2.5.1.19
   Phosphoenolpyruvate + 3-phosphoshikimate <=> Phosphate + H+ + 5-O--1-Carboxyvinyl-3-phosphoshikimate  (cytosol)

9. 5-O-(1-Carboxyvinyl)-3-phosphoshikimate phosphate-lyase, EC 4.2.3.5
   5-O--1-Carboxyvinyl-3-phosphoshikimate => Phosphate + H+ + Chorismate  (cytosol)

10. Chorismate pyruvate-lyase (amino-accepting), EC 4.1.3.27
   NH3 + Chorismate => H2O + Pyruvate + H+ + Anthranilate  (cytosol)

11. N-(5-Phospho-D-ribosyl)anthranilate:pyrophosphate, EC 2.4.2.18
   Anthranilate + PRPP => PPi + N-5-phosphoribosyl-anthranilate  (cytosol)

12. N-(5-Phospho-beta-D-ribosyl)anthranilate ketol-isomerase, EC 5.3.1.24
   N-5-phosphoribosyl-anthranilate <=> 1-(2-carboxyphenylamino)-1-deoxyribulose 5-phosphate  (cytosol)

13. 1-(2-Carboxyphenylamino)-1-deoxy-D-ribulose-5-phosphate, EC 4.1.1.48
   H+ + 1-(2-carboxyphenylamino)-1-deoxyribulose 5-phosphate => H2O + CO2 + Indoleglycerol phosphate  (cytosol)

14. Chorismate pyruvate-lyase (amino-accepting), EC 4.1.3.27
   L-Glutamine + Chorismate => Pyruvate + L-Glutamate + H+ + Anthranilate  (cytosol)

15. Chorismate pyruvatemutase, EC 5.4.99.5
   Chorismate => Prephenate  (cytosol)

16. Prephenate hydro-lyase (decarboxylating), EC 4.2.1.51, 4.2.1.91
   H+ + Prephenate => H2O + CO2 + Phenylpyruvate  (cytosol)

17. Prephenate:NAD+ oxidoreductase(decarboxylating), EC 1.3.1.12, 1.3.1.43, 1.3.1.52
   NAD + Prephenate => NADH + CO2 + p-hydroxyphenylpyruvate  (cytosol)

Subsystem: Phenylalanine, tyrosine and tryptophan biosynthesis